A KEGG organism pathway
Organism: Thermocoleostomius sinensis (Prokaryotes > Bacteria > Cyanobacteriota > Thermocoleostomius)
Derived from the reference map by orthology, which does not show that the pathway is active here.

Genes
* OXH18_03685: D-alanyl-D-alanine dipeptidase [K08641; EC 3.4.13.22]
* OXH18_14150: D-alanine--D-alanine ligase [K01921; EC 6.3.2.4]
* alr (OXH18_15645): alanine racemase [K01775; EC 5.1.1.1]
* OXH18_19480: UDP-N-acetylmuramoyl-tripeptide--D-alanyl-D-alanine ligase [K01929; EC 6.3.2.10]
* mraY (OXH18_03945): phospho-N-acetylmuramoyl-pentapeptide-transferase [K01000; EC 2.7.8.13]
* murG (OXH18_01605): undecaprenyldiphospho-muramoylpentapeptide beta-N-acetylglucosaminyltransferase [K02563; EC 2.4.1.227]
* OXH18_20165: D-alanyl-D-alanine carboxypeptidase family protein [K07260; EC 3.4.17.14]

The pathway described above: Vancomycin resistance - Thermocoleostomius sinensis
KEGG pathway tsin01502
Class: Human Diseases > Drug resistance: antimicrobial

Vancomycin (VCM) is a glycopeptide antibiotic agent that inhibits the synthesis of peptidolgycan in the production of bacterial cell walls. It is active in most Gram-positive bacteria and acts by binding to the D-Ala-D-Ala C-terminus of pentapeptide, thus blocking the addition of subunits to the peptidoglycan backbone. The resistance to VCM was first described among enterococci in the late 1980s in Europe. Subsequently, vancomycin-resistant enteococci (VRE) have been observed in many countries. The genes encoding resistance are carried on plasmids that can tranfer themselves from cell to cell and on tranponsons that can jump from plamids to the chromosome. Up to now, at least six resistance operon types are characterized, namely VanA, VanB, VanC, VanD, VanE and VanG. The VanA and VanB operons are detected on plasmids or in the chromosome, whereas the rest are found in the chromosome. In addition, Streptomyces, which is non-pathogenic, non-glycopeptide-producing actinomycete, also shows high-level resistance to VCM. In Streptomyces, novel genes (vanK and vanJ) are characterized with no counterparts found in the resistance clusters of pathogenic bacteria. The expression of vancomycin resistance pathway is induced by the VanS-VanR two component system, and D-Ala-D-Lac or D-Ala-D-Ser dipsipeptides are formed in place of D-Ala-D-Ala dipeptide. Thus, VCM cannot bind to pentadepsipeptide[D-Lac] or pentadepsipeptide[D-Ser]. The D-Ala-D-Lac variation shows high levels of resistance to VCM, especially in VanA type, wheras the D-Ala-D-Ser variation shows low levels of resistance. The modified pepidoglycan can interact with cross-linking enzymes (PBPs), thus cell wall is successfully formed.
